Coenzyme A biosynthesis in Candidatus Providencia siddallii

Class: Cofactor biosynthesis. Proteins placed by automatic annotation (unreviewed entries).

Sub-pathway: CoA from (R)-pantothenate
Step 1 of 5: pantothenate kinase (EC 2.7.1.33). Genes: coaA (SOFFGTOCOR_0412, A0A0M6W7K8)
  (R)-pantothenate + ATP = (R)-4'-phosphopantothenate + ADP + H(+) [RHEA:16373]
Step 3 of 5: phosphopantothenoylcysteine decarboxylase (EC 4.1.1.36); phosphopantothenate--cysteine ligase (CTP) (EC 6.3.2.5). Genes: coaBC (SOFFGTOCOR_0594, A0A0M6W821)
  N-[(R)-4-phosphopantothenoyl]-L-cysteine + H(+) = (R)-4'-phosphopantetheine + CO2 [RHEA:16793]
  (R)-4'-phosphopantothenate + L-cysteine + CTP = N-[(R)-4-phosphopantothenoyl]-L-cysteine + CMP + diphosphate + H(+) [RHEA:19397]
Step 4 of 5: pantetheine-phosphate adenylyltransferase (EC 2.7.7.3). Genes: coaD (SOFFGTOCOR_0591, A0A0M6W897)
  (R)-4'-phosphopantetheine + ATP + H(+) = 3'-dephospho-CoA + diphosphate [RHEA:19801]
Step 5 of 5: dephospho-CoA kinase (EC 2.7.1.24). Genes: coaE (SOFFGTOCOR_0005, A0A0M6W930)
  3'-dephospho-CoA + ATP = ADP + CoA + H(+) [RHEA:18245]
